Organism: Lupinus albus
Source: MapMan bin assignment (PLAZA 5.0)

Genes assigned to this bin (1):
- Lalb_Chr08g0231531

MapMan bin: Protein biosynthesis > translation initiation > Pre-Initiation Complex (PIC) module > eIF2 Met-tRNA binding factor activity > eIF2 Met-tRNA binding factor complex > component eIF2-alpha
Identifier: 17.4.1.2.1.1
Parent bin: Protein biosynthesis > translation initiation > Pre-Initiation Complex (PIC) module > eIF2 Met-tRNA binding factor activity > eIF2 Met-tRNA binding factor complex
